Pathway: Quorum sensing - Chlorobium chlorochromatii
KEGG pathway cch02024
Organism: Chlorobium chlorochromatii (Prokaryotes > Bacteria > Chlorobiota > Chlorobium)
Genes are placed on KEGG's reference pathway by orthology. The organism may not use every step.
Class: Cellular Processes > Cellular community - prokaryotes

Quorum sensing (QS) is a regulatory system that allows bacteria to share information about cell density and adjust gene expression accordingly. All QS bacteria produce and release chemical signal molecules called autoinducers (AIs) that increase in concentration as a function of cell density. The most commonly studied AIs belong to one of the following three categories: acylated homoserine lactones, also referred to as AI-1, used by Gram-negative bacteria; peptide signals, used by Gram-positive bacteria; and AI-2, used by both Gram-negative and Gram-positive bacteria. QS can be divided into at least 4 steps: production of AIs by the bacterial cell; release of AIs, either actively or passively, into the surrounding environment; recognition of AIs by specific receptors; and leading to changes in gene regulation once they exceed a threshold concentration. The processes controlled by QS include virulence, competence, conjugation, antibiotic production, motility, sporulation, and biofilm formation.

Genes:
- Cag_0493: anthranilate synthase, component I [K01657; EC 4.1.3.27]
- Cag_0298: anthranilate synthase, component II [K01658; EC 4.1.3.27]
- Cag_1376: 3-deoxy-D-arabinoheptulosonate-7-phosphate synthase [K01626; EC 2.5.1.54]
- Cag_1641: conserved hypothetical protein [K08321; EC 2.3.1.245]
- Cag_0853: amino acid/amide ABC transporter substrate-binding protein, HAAT family [K01999]
- Cag_0852: amino acid/amide ABC transporter membrane protein 1, HAAT family [K01997]
- Cag_0851: amino acid/amide ABC transporter membrane protein 2, HAAT family [K01998]
- Cag_0850: amino acid/amide ABC transporter ATP-binding protein 1, HAAT family [K01995]
- Cag_0849: amino acid/amide ABC transporter ATP-binding protein 2, HAAT family [K01996]
- Cag_0529: hypothetical protein [K20276]
- Cag_0406: Alkaline phosphatase [K20276]
- Cag_1235: hypothetical protein [K20276]
- Cag_1135: long-chain fatty-acid-CoA ligase [K01897; EC 6.2.1.3]
- Cag_0623: diaminohydroxyphosphoribosylaminopyrimidine deaminase / 5-amino-6-(5-phosphoribosylamino)uracil reductase [K11752; EC 3.5.4.26, 1.1.1.193]
- Cag_1198: RND efflux system, outer membrane lipoprotein, NodT [K18139]
- Cag_1765: peptide ABC transporter, periplasmic peptide-binding protein [K02035]
- Cag_0404: peptide ABC transporter, periplasmic peptide-binding protein, putative [K02035]
- Cag_1766: peptide ABC transporter, permease protein [K02033]
- Cag_1157: peptide ABC transporter, permease protein, putative [K02034]
- Cag_1883: Oligopeptide/dipeptide ABC transporter, ATP-binding protein-like protein [K02031]
- Cag_1705: Oligopeptide/dipeptide ABC transporter, ATP-binding protein-like protein [K02032]
- Cag_2030: protein translocase subunit yidC [K03217]
- Cag_0026: SecD export membrane protein [K12257]
- Cag_0351: protein translocase subunit secE/sec61 gamma [K03073]
- Cag_1531: protein translocase subunit secG [K03075]
- Cag_1831: protein translocase subunit secY/sec61 alpha [K03076]
- Cag_0108: protein translocase subunit yajC [K03210]
- Cag_1018: protein translocase subunit secA [K03070; EC 7.4.2.8]
- Cag_1563: protein translocase subunit secA [K03070; EC 7.4.2.8]
- Cag_1212: signal recognition particle-docking protein FtsY [K03110]
- Cag_0805: signal recognition particle subunit FFH/SRP54 (srp54) [K03106; EC 3.6.5.4]
